Organism: Aegilops tauschii
Source: MapMan bin assignment (PLAZA 5.0)

Genes assigned to this bin (4):
AET5Gv20969800 AET5Gv20736200 AET7Gv21109300 AET2Gv20469500

MapMan bin: Protein biosynthesis > ribosome biogenesis > large ribosomal subunit (LSU) > LSU proteome > component RPL36a
Identifier: 17.1.2.1.38
Parent bin: Protein biosynthesis > ribosome biogenesis > large ribosomal subunit (LSU) > LSU proteome
